AGORA2 Bacillus thuringiensis HD571: Biotin metabolism
Organism: Bacillus thuringiensis HD571
5 reactions and 8 genes.

reaction | equation | compartment | EC | gene rule | PMID
AOXSr: 8-amino-7-oxononanoate synthase | L-alanine + H+ + Pimeloyl-CoA <=> 8-Amino-7-oxononanoate + CO2 + CoA | cytosol | 2.3.1.47 | Bacillus_thuringiensis_HD571__.RAST.CDS.1790 | -
AMAOTr: adenosylmethionine-8-amino-7-oxononanoate transaminase | 8-Amino-7-oxononanoate + S-Adenosyl-L-methionine <=> S-Adenosyl-4-methylthio-2-oxobutanoate + 7,8-Diaminononanoate | cytosol | 2.6.1.62 | Bacillus_thuringiensis_HD571__.RAST.CDS.5378 or Bacillus_thuringiensis_HD571__.RAST.CDS.1792 or Bacillus_thuringiensis_HD571__.RAST.CDS.4394 | -
DBTS: dethiobiotin synthase | ATP + CO2 + 7,8-Diaminononanoate => ADP + Dethiobiotin + 3 H+ + phosphate | cytosol | 6.3.3.3 | Bacillus_thuringiensis_HD571__.RAST.CDS.1791 | -
BTS4: Biotin synthase | S-Adenosyl-L-methionine + Dethiobiotin + Sulfur => Biotin + 5-Deoxyadenosine + H+ + L-methionine | cytosol | 2.8.1.6 | Bacillus_thuringiensis_HD571__.RAST.CDS.1787 | -
BTNCLi: biotin-carboxyl-carrier-protein:carbon-dioxide ligase (ADP-forming) | Holocarboxylase (biotin covalent bound to Lys residue of apoC) + ATP + Bicarbonate => ADP + Carboxybiotin-carboxyl-carrier protein + H+ + phosphate | cytosol | - | unknown genes and Bacillus_thuringiensis_HD571__.RAST.CDS.1853 and Bacillus_thuringiensis_HD571__.RAST.CDS.1852 | -